Gut microbiome atlas model msp_0794: Benzoate degradation
Organism: Slackia isoflavoniconvertens (metagenomic species pangenome msp_0794)
6 reactions.
The model file names no subsystems; reactions are grouped by the subsystem or pathway that their identifiers have in BiGG, VMH, KEGG or MetaCyc, so a group may be only a fragment of its pathway.

1. 4-hydroxybenzoate,NADPH:oxygen oxidoreductase (1-hydroxylating, (rxn00963), EC 1.14.13.64
   NADPH + O2 + 2 H+ + 4-Hydroxybenzoate => H2O + NADP + CO2 + Quinol  (cytosol)

2. Glutaconyl-1-CoA carboxy-lyase (rxn02169), EC 4.1.1.70
   H+ + Glutaconyl-1-CoA => CO2 + Crotonyl-CoA  (cytosol)

3. 4-Carboxymuconolactone carboxy-lyase (rxn02483), EC 4.1.1.44
   H+ + 4-Carboxymuconolactone <=> CO2 + 3-oxoadipate-enol-lactone  (cytosol)

4. 2-Hydroxy-2-hydropyrone-4,6-dicarboxylate:NAD+ 6-oxidoreductase (rxn02981), EC 1.2.1.45
   NAD + 2-Hydroxy-2-hydropyrone-4,6-dicarboxylate => NADH + H+ + 2-Pyrone-4,6-dicarboxylate  (cytosol)

5. 2-Hydroxy-2-hydropyrone-4,6-dicarboxylate:NADP+ 6-oxidoreductase (rxn02982), EC 1.2.1.45
   NADP + 2-Hydroxy-2-hydropyrone-4,6-dicarboxylate <=> NADPH + H+ + 2-Pyrone-4,6-dicarboxylate  (cytosol)

6. rxn03864, EC 1.1.1.-
   NADH + H+ + 2-Oxocyclohexane-1-carbonyl-CoA => NAD + 2-Hydroxycyclohexane-1-carboxyl-CoA  (cytosol)